# Chromatin organisation > post-translational histone modification > histone deacetylation > HD1 histone deacetylase family > class-I histone deacetylase activities > SNL-HDA19 histone deacetylase complex > associated component SAP18

Organism: Utricularia gibba
Source: MapMan bin assignment (PLAZA 5.0)

Genes assigned to this bin (1):
- unitig_578.g16077

Identifier: 12.3.2.1.1.2.3
Parent bin: Chromatin organisation > post-translational histone modification > histone deacetylation > HD1 histone deacetylase family > class-I histone deacetylase activities > SNL-HDA19 histone deacetylase complex
